Molybdopterin biosynthesis in Streptomyces zinciresistens K42

Class: Cofactor biosynthesis. Proteins placed by automatic annotation (unreviewed entries).

Member: molybdopterin molybdotransferase (EC 2.10.1.1). Genes: SZN_30587 (G2GKS4), SZN_35727 (G2GNP0)
  adenylyl-molybdopterin + molybdate = Mo-molybdopterin + AMP + H(+) [RHEA:35047]
Member: GTP 3',8-cyclase (EC 4.1.99.22). Genes: moaA (SZN_14326, G2GBJ1)
  GTP + AH2 + S-adenosyl-L-methionine = (8S)-3',8-cyclo-7,8-dihydroguanosine 5'-triphosphate + 5'-deoxyadenosine + L-methionine + A + H(+) [RHEA:49576]
Member: cyclic pyranopterin monophosphate synthase (EC 4.6.1.17). Genes: moaC (SZN_30592, G2GKS5)
  (8S)-3',8-cyclo-7,8-dihydroguanosine 5'-triphosphate = cyclic pyranopterin phosphate + diphosphate [RHEA:49580]
Other members. Genes: SZN_30597 (G2GKS6)
